Organism: Oryza sativa Japonica Group
Source: MapMan bin assignment (MapMan store resource 541)

Subgroup 1 (2):
- LOC4326152 (RING-box protein 1a)
- LOC4330476 (uncharacterized LOC4330476)

Subgroup 2 (1):
LOC4340586

MapMan bin: Protein homeostasis > ubiquitin-proteasome system > ubiquitin-fold protein conjugation > RUB/NEDD8 conjugation (neddylation) > RUB ligase E3 activities
Identifier: 19.2.2.3.4
Parent bin: Protein homeostasis > ubiquitin-proteasome system > ubiquitin-fold protein conjugation > RUB/NEDD8 conjugation (neddylation)
Child terms with annotated genes: Protein homeostasis > ubiquitin-proteasome system > ubiquitin-fold protein conjugation > RUB/NEDD8 conjugation (neddylation) > RUB ligase E3 activities > RUB ligase E3 protein (RBX1) (2); Protein homeostasis > ubiquitin-proteasome system > ubiquitin-fold protein conjugation > RUB/NEDD8 conjugation (neddylation) > RUB ligase E3 activities > RUB ligase E3 protein (DCN1) (1)
